EMBL GEMs Clostridium tepidiprofundi DSM 19306: Glycolysis / Gluconeogenesis
Organism: Clostridium tepidiprofundi DSM 19306
15 reactions and 20 genes.
The model file names no subsystems; reactions are grouped by the subsystem or pathway that their identifiers have in BiGG, VMH, KEGG or MetaCyc, so a group may be only a fragment of its pathway.

1. Enolase (ENO), EC 4.2.1.11
   D-Glycerate 2-phosphate <-> H2O + Phosphoenolpyruvate  (cytosol)
   Genes: WP_066824513.1

2. Pyruvate kinase (PYK), EC 2.7.1.40
   ADP + H+ + Phosphoenolpyruvate -> ATP + Pyruvate  (cytosol)
   Genes: WP_066822275.1

3. Phosphoenolpyruvate synthase (PPS), EC 2.7.9.2
   ATP + H2O + Pyruvate -> AMP + 2 H+ + Phosphoenolpyruvate + Phosphate  (cytosol)
   Genes: WP_066826500.1 or WP_084364885.1

4. Hexokinase (D-glucose:ATP) (HEX1), EC 2.7.1.2
   ATP + D-Glucose -> ADP + D-Glucose 6-phosphate + H+  (cytosol)
   Genes: WP_066820987.1

5. Glucose-6-phosphate isomerase (PGI), EC 5.3.1.9
   D-Glucose 6-phosphate <-> D-Fructose 6-phosphate  (cytosol)
   Genes: WP_066820972.1

6. Phosphofructokinase (PFK), EC 2.7.1.11
   ATP + D-Fructose 6-phosphate -> ADP + D-Fructose 1,6-bisphosphate + H+  (cytosol)
   Genes: WP_066822277.1 or WP_066822628.1

7. Fructose-bisphosphate aldolase (FBA), EC 4.1.2.13
   D-Fructose 1,6-bisphosphate <-> Dihydroxyacetone phosphate + Glyceraldehyde 3-phosphate  (cytosol)
   Genes: WP_066826239.1

8. Triose-phosphate isomerase (TPI), EC 5.3.1.1
   Dihydroxyacetone phosphate <-> Glyceraldehyde 3-phosphate  (cytosol)
   Genes: WP_066824508.1

9. Glyceraldehyde-3-phosphate dehydrogenase (GAPD), EC 1.2.1.59
   Glyceraldehyde 3-phosphate + NAD+ + Phosphate <-> 3-Phospho-D-glyceroyl phosphate + H+ + NADH  (cytosol)
   Genes: WP_066824455.1 or WP_066824502.1

10. Phosphoglycerate kinase (PGK), EC 2.7.2.3
   3-Phospho-D-glycerate + ATP <-> 3-Phospho-D-glyceroyl phosphate + ADP  (cytosol)
   Genes: WP_066824505.1

11. Fructose-bisphosphatase (FBP), EC 3.1.3.11
   D-Fructose 1,6-bisphosphate + H2O -> D-Fructose 6-phosphate + Phosphate  (cytosol)
   Genes: WP_066826810.1

12. Phosphoglycerate mutase (PGM), EC 5.4.2.12
   D-Glycerate 2-phosphate <-> 3-Phospho-D-glycerate  (cytosol)
   Genes: WP_066824014.1 or WP_066824510.1 or WP_066825617.1 or WP_084364742.1

13. Glycogen phosphorylase (GLCP)
   Glycogen + Phosphate -> D-Glucose 1-phosphate  (cytosol)
   Genes: WP_066820981.1

14. Glucose-1-phosphate adenylyltransferase (GLGC), EC 2.7.7.27
   ATP + D-Glucose 1-phosphate + H+ -> ADPglucose + Diphosphate  (cytosol)

15. Glycogen synthase (ADPGlc) (GLCS1), EC 2.4.1.21
   ADPglucose -> ADP + Glycogen + H+  (cytosol)
   Genes: WP_084364645.1